A KEGG organism pathway
Organism: Ursus maritimus (polar bear) (Eukaryotes > Animals > Mammals > Carnivora)
Derived from the reference map by orthology, which does not show that the pathway is active here.

## Interactions and regulation (reference wiring, genes placed by orthology)
  RORB/RORC/103676810 [NR1F1] is linked to NFIL3, BMAL1 and CRY2/CRY1 (relation type not given).
  CREB1 is linked to PER1/PER2/PER3 (relation type not given).
  NR1D1/NR1D2 is linked to NFIL3, BMAL1 and CRY2/CRY1 (relation type not given).
  NFIL3 is linked to RORB/RORC/103676810 [NR1F1], NR1D1/NR1D2 and PER1/PER2/PER3 (relation type not given).
  BHLHE40/BHLHE41 is linked to BMAL1 (relation type not given).
  DBP is linked to RORB/RORC/103676810 [NR1F1], NR1D1/NR1D2 and PER1/PER2/PER3 (relation type not given).
  The complex of CRY2/CRY1 + PER2 + CSNK1D/103676389 [CSNK1E] is linked to the complex of BMAL1 + CLOCK/NPAS2 (relation type not given).
  The complex of BMAL1 + CLOCK/NPAS2 is linked to CRY2/CRY1, PER1/PER2/PER3, BHLHE40/BHLHE41, DBP and NR1D1/NR1D2 (relation type not given).
  CSNK1D/103676389 [CSNK1E] is linked to PER1/PER2/PER3 (relation type not given).
  The complex of RBX1/CUL1/SKP1 + FBXW11/BTRC is linked to PER1/PER2/PER3 (relation type not given).
  The complex of RBX1/CUL1/SKP1 + 103663801 [FBXL21] is linked to CRY2/CRY1 (relation type not given).
  103663801 [FBXL21] is linked to FBXL3 (relation type not given).
  The complex of RBX1/CUL1/SKP1 + FBXL3 is linked to CRY2/CRY1 (relation type not given).
  PRKAA1 group (PRKAA1, PRKAA2, PRKAB1, PRKAB2, PRKAG2, PRKAG3, PRKAG1) is linked to CRY2/CRY1 (relation type not given).

## Genes
  CLOCK (103672743): circadian locomoter output cycles protein kaput isoform X1 [K02223; EC 2.3.1.48]
  CRY2 (103672397): cryptochrome [K02295]
  CRY1 (103676459): cryptochrome [K02295]
  BMAL1 (103682365): aryl hydrocarbon receptor nuclear translocator-like protein 1 [K02296]
  PER2 (103662618): period circadian protein homolog 2 [K02633]
  SKP1 (103663817): S-phase kinase-associated protein 1 [K03094]
  CUL1 (103668956): cullin-1 [K03347]
  FBXW11 (103664495): F-box/WD repeat-containing protein 11 isoform X1 [K03362]
  BTRC (103678776): F-box/WD repeat-containing protein 1A isoform X1 [K03362]
  NR1D1 (103661693): nuclear receptor subfamily 1 group D member 1 [K03728]
  BHLHE40 (103669596): class B basic helix-loop-helix protein 2 [K03729]
  BHLHE41 (103665274): class B basic helix-loop-helix protein 3 [K03730]
  RBX1 (103674160): E3 ubiquitin-protein ligase RBX1 isoform X1 [K03868; EC 2.3.2.32]
  CREB1 (103659802): cyclic AMP-responsive element-binding protein 1 isoform X1 [K05870]
  PRKAA1 (103664677): 5'-AMP-activated protein kinase catalytic subunit alpha-1 isoform X1 [K07198; EC 2.7.11.31]
  PRKAA2 (103670673): 5'-AMP-activated protein kinase catalytic subunit alpha-2 isoform X1 [K07198; EC 2.7.11.31]
  PRKAB1 (103678332): 5'-AMP-activated protein kinase subunit beta-1 isoform X2 [K07199]
  PRKAB2 (103678391): 5'-AMP-activated protein kinase subunit beta-2 isoform X2 [K07199]
  PRKAG2 (103660987): 5'-AMP-activated protein kinase subunit gamma-2 isoform X1 [K07200]
  PRKAG3 (103662753): 5'-AMP-activated protein kinase subunit gamma-3 [K07200]
  PRKAG1 (103675453): 5'-AMP-activated protein kinase subunit gamma-1 isoform X1 [K07200]
  NR1D2 (103679754): nuclear receptor subfamily 1 group D member 2 [K08531]
  103676810: RAR-related orphan receptor alpha [K08532]
  RORB (103663268): RAR-related orphan receptor beta [K08533]
  RORC (103667501): RAR-related orphan receptor gamma [K08534]
  CSNK1D (103665830): casein kinase I isoform X3 [K08959; EC 2.7.11.1]
  103676389: casein kinase I isoform X1 [K08960; EC 2.7.11.1]
  NPAS2 (103671742): neuronal PAS domain-containing protein 2 [K09026]
  DBP (103657239): albumin D box-binding protein [K09056]
  NFIL3 (103663194): nuclear factor, interleukin 3 regulated [K09059]
  FBXL3 (103659175): F-box and leucine-rich repeat protein 3 [K10269]
  103663801: F-box and leucine-rich repeat protein 21 [K10287]
  PER1 (103660489): period circadian protein 1 [K21944]
  PER3 (103666883): period circadian protein 3 [K21945]

This pathway is Circadian rhythm - Ursus maritimus (polar bear).
KEGG pathway umr04710
Class: Organismal Systems > Environmental adaptation
